Organism: Breznakia blatticola. Proteins placed by automatic annotation (unreviewed entries).

Member: aldose 1-epimerase (EC 5.1.3.3). Genes: EDD63_10490 (A0A4R8A4M0), EDD63_102110 (A0A4R8A603)
  alpha-D-glucose = beta-D-glucose [RHEA:10264]

Pathway: hexose metabolism (carbohydrate metabolism) in Breznakia blatticola.
